S-adenosyl-L-methionine biosynthesis in Dyella marensis

Class: Amino-acid biosynthesis. Proteins placed by automatic annotation (unreviewed entries).

Sub-pathway: S-adenosyl-L-methionine from L-methionine
Step 1 of 1: methionine adenosyltransferase (EC 2.5.1.6). Genes: metK (SAMN02799615_03013, A0A1I2HIR7)
  L-methionine + ATP + H2O = S-adenosyl-L-methionine + phosphate + diphosphate [RHEA:21080]
